A KEGG organism pathway
Organism: Verrucosispora sp. NA02020 (Prokaryotes > Bacteria > Actinomycetota > Micromonospora)
The steps and any description are KEGG's general ones. This genome's genes are matched to them by orthology.

[Reactions]
  Daidzin => Daidzein. Daidzin + H2O <=> Daidzein + beta-D-Glucose (R13051, EC 3.2.1.21). Catalysed by beta-glucosidase: HUT12_17945; beta-glucosidase: HUT12_09140, HUT12_19710, HUT12_21395, HUT12_22005, HUT12_25410, HUT12_29530.
  Genistin => Genistein. Genistin + H2O <=> Genistein + beta-D-Glucose (R13052, EC 3.2.1.21). Catalysed by beta-glucosidase: HUT12_17945; beta-glucosidase: HUT12_09140, HUT12_19710, HUT12_21395, HUT12_22005, HUT12_25410, HUT12_29530.
  Isoquercitrin => Quercetin. Isoquercitrin + H2O <=> Quercetin + beta-D-Glucose (R13065, EC 3.2.1.21). Catalysed by beta-glucosidase: HUT12_17945; beta-glucosidase: HUT12_09140, HUT12_19710, HUT12_21395, HUT12_22005, HUT12_25410, HUT12_29530.
  Naringenin 7-O-beta-D-glucoside => Naringenin. Naringenin 7-O-beta-D-glucoside + H2O <=> Naringenin + beta-D-Glucose (R13081, EC 3.2.1.21). Catalysed by beta-glucosidase: HUT12_17945; beta-glucosidase: HUT12_09140, HUT12_19710, HUT12_21395, HUT12_22005, HUT12_25410, HUT12_29530.

The pathway described above: Degradation of flavonoids - Verrucosispora sp. NA02020
KEGG pathway ver00946
Class: Metabolism > Biosynthesis of other secondary metabolites
